Cell cycle > organelle machineries > organelle fission > mitochondrion and peroxisome division > PMD division factor
Arabidopsis thaliana, MapMan bin assignment (Mercator4 X4, Ensembl Plants 39)

Identifier: 13.5.2.1.4
Parent bin: Cell cycle > organelle machineries > organelle fission > mitochondrion and peroxisome division

Genes assigned to this bin (2):
- PMD1 (Tropomyosin-like protein)
- PMD2 (Tropomyosin-like protein)
